ENKD1
Organism: Homo sapiens
Evidence: text mining, prediction, high-throughput screens or automatic expansion of pathway diagrams; not curated as such by hand
Identifier: Q9H0I2
Protein name: Enkurin domain-containing protein 1

Text-mined or predicted regulation:
1. Transcription factors without a cited paper, each regulates transcription of ENKD1: CTCF [ENCODE-proximal, PAZAR, DoRothEA confidence D]; E2F1, E2F4, EGR1, ETS1, HNF4A [PAZAR, DoRothEA confidence D]